Thiamine diphosphate biosynthesis in Streptococcus varani

Class: Cofactor biosynthesis. Proteins placed by automatic annotation (unreviewed entries).

Member: tRNA uracil 4-sulfurtransferase (EC 2.8.1.4). Genes: thiI (BN1356_00830, A0A0E4CSF4)
  [ThiI sulfur-carrier protein]-S-sulfanyl-L-cysteine + a uridine in tRNA + 2 reduced [2Fe-2S]-[ferredoxin] + ATP + H(+) = [ThiI sulfur-carrier protein]-L-cysteine + a 4-thiouridine in tRNA + 2 oxidized [2Fe-2S]-[ferredoxin] + AMP + diphosphate [RHEA:24176]
  [ThiS sulfur-carrier protein]-C-terminal Gly-Gly-AMP + S-sulfanyl-L-cysteinyl-[cysteine desulfurase] + AH2 = [ThiS sulfur-carrier protein]-C-terminal-Gly-aminoethanethioate + L-cysteinyl-[cysteine desulfurase] + A + AMP + 2 H(+) [RHEA:43340]
